Pathway: Naphthalene degradation - Enterobacter soli
KEGG pathway eas00626
Organism: Enterobacter soli (Prokaryotes > Bacteria > Enterobacteria > Enterobacter)
Derived from the reference map by orthology, which does not show that the pathway is active here.
Class: Metabolism > Xenobiotics biodegradation and metabolism

Reactions
1-Hydroxymethylnaphthalene => 1-Naphthaldehyde. 1-Hydroxymethylnaphthalene + NAD+ <=> 1-Naphthaldehyde + NADH + H+ (R06917, EC 1.1.1.1). Catalysed by alcohol dehydrogenase: Entas_4369; S-(hydroxymethyl)glutathione dehydrogenase / alcohol dehydrogenase: Entas_2094; acetaldehyde dehydrogenase / alcohol dehydrogenase: Entas_2409; alcohol dehydrogenase, propanol-preferring: Entas_2206; alcohol dehydrogenase: Entas_0151, Entas_4369.
(2-Naphthyl)methanol => 2-Naphthaldehyde. (2-Naphthyl)methanol + NAD+ <=> 2-Naphthaldehyde + NADH + H+ (R06927, EC 1.1.1.1). Catalysed by alcohol dehydrogenase: Entas_4369; S-(hydroxymethyl)glutathione dehydrogenase / alcohol dehydrogenase: Entas_2094; acetaldehyde dehydrogenase / alcohol dehydrogenase: Entas_2409; alcohol dehydrogenase, propanol-preferring: Entas_2206; alcohol dehydrogenase: Entas_0151, Entas_4369.
